# RNA processing > RNA homeostasis > NGD No-Go Decay > Ribosome-associated Quality Control (RQC) complex > component RQC2

Organism: Zea mays
Source: MapMan bin assignment (MapMan store resource 537)

Genes assigned to this bin (1):
- LOC103650540 (nuclear export mediator factor NEMF)

Identifier: 16.4.7.2.3
Parent bin: RNA processing > RNA homeostasis > NGD No-Go Decay > Ribosome-associated Quality Control (RQC) complex
